Organism: Brucella rhizosphaerae. Proteins placed by automatic annotation (unreviewed entries).

Sub-pathway: IMP from hypoxanthine
Step 1 of 1: hypoxanthine phosphoribosyltransferase (EC 2.4.2.8). Genes: hpt (CEV32_1742, A0A256F3F3)
  GMP + diphosphate = guanine + 5-phospho-alpha-D-ribose 1-diphosphate [RHEA:25424]
  IMP + diphosphate = hypoxanthine + 5-phospho-alpha-D-ribose 1-diphosphate [RHEA:17973]

Pathway: IMP biosynthesis via salvage pathway (purine metabolism) in Brucella rhizosphaerae.
